L-methionine biosynthesis via de novo pathway in Legionella drozanskii LLAP-1

Class: Amino-acid biosynthesis. Proteins placed by automatic annotation (unreviewed entries).

Sub-pathway: L-homoserine from L-aspartate
Step 1 of 3: aspartate kinase (EC 2.7.2.4). Genes: lysAC_2 (Ldro_2114, A0A0W0SRE1)
  L-aspartate + ATP = 4-phospho-L-aspartate + ADP [RHEA:23776]
Step 1 of 3: aspartate kinase (EC 2.7.2.4); homoserine dehydrogenase (EC 1.1.1.3). Genes: lysAC_1 (Ldro_1640, A0A0W0SYJ7)
  L-aspartate + ATP = 4-phospho-L-aspartate + ADP [RHEA:23776]
  L-homoserine + NAD(+) = L-aspartate 4-semialdehyde + NADH + H(+) [RHEA:15757]
  L-homoserine + NADP(+) = L-aspartate 4-semialdehyde + NADPH + H(+) [RHEA:15761]
Step 2 of 3: aspartate-semialdehyde dehydrogenase (EC 1.2.1.11). Genes: asd (Ldro_2340, A0A0W0SRJ4)
  L-aspartate 4-semialdehyde + phosphate + NADP(+) = 4-phospho-L-aspartate + NADPH + H(+) [RHEA:24284]

Not placed at a step:
Other members. Genes: lysAC_3 (Ldro_2126, A0A0W0SRH5)
